KEGG_CALNEXIN
Populus trichocarpa, PlantGSEA

calnexin

Genes (2):
- Potri.012G111100
- Potri.015G109200
